Organism: Lacticaseibacillus saniviri JCM 17471 = DSM 24301. Proteins placed by automatic annotation (unreviewed entries).

Member: glycine hydroxymethyltransferase (EC 2.1.2.1). Genes: glyA (IV56_GL000107, A0A0R2MZF9)
  (6R)-5,10-methylene-5,6,7,8-tetrahydrofolate + glycine + H2O = (6S)-5,6,7,8-tetrahydrofolate + L-serine [RHEA:15481]
Member: formate--tetrahydrofolate ligase (EC 6.3.4.3). Genes: fhs (IV56_GL001365, A0A0R2N586)
  (6S)-5,6,7,8-tetrahydrofolate + formate + ATP = (6R)-10-formyltetrahydrofolate + ADP + phosphate [RHEA:20221]
Member: methylenetetrahydrofolate dehydrogenase (NADP(+)) (EC 1.5.1.5); methenyltetrahydrofolate cyclohydrolase (EC 3.5.4.9). Genes: folD (IV56_GL000851, A0A0R2MY85)
  (6R)-5,10-methylene-5,6,7,8-tetrahydrofolate + NADP(+) = (6R)-5,10-methenyltetrahydrofolate + NADPH [RHEA:22812]
  (6R)-5,10-methenyltetrahydrofolate + H2O = (6R)-10-formyltetrahydrofolate + H(+) [RHEA:23700]

Pathway: tetrahydrofolate interconversion (one-carbon metabolism) in Lacticaseibacillus saniviri JCM 17471 = DSM 24301.
